A KEGG organism pathway
Organism: Pipistrellus kuhlii (Kuhl's pipistrelle) (Eukaryotes > Animals > Mammals > Chiroptera)
Projected from a reference pathway through KEGG orthologs, so not all of it need apply to this organism.

[Genes]
- POP1 (118718145): ribonucleases P\/MRP protein subunit POP1 [K01164; EC 3.1.26.5]
- 118731116: large subunit 5.8S ribosomal RNA [K01986]
- CSNK2A1 (118708003): LOW QUALITY PROTEIN: casein kinase II subunit alpha [K03097; EC 2.7.11.1]
- CSNK2A2 (118720503): casein kinase II subunit alpha' isoform X1 [K03097; EC 2.7.11.1]
- CSNK2B (118705336): casein kinase II subunit beta [K03115]
- EIF6 (118707354): translation initiation factor 6 [K03264]
- POP5 (118725530): ribonuclease P\/MRP protein subunit POP5 [K03537; EC 3.1.26.5]
- 118732067: LOW QUALITY PROTEIN: ribonuclease P\/MRP protein subunit POP5-like [K03537; EC 3.1.26.5]
- POP4 (118716051): ribonuclease P protein subunit p29 [K03538; EC 3.1.26.5]
- RPP30 (118719282): ribonuclease P protein subunit p30 isoform X1 [K03539; EC 3.1.26.5]
- DROSHA (118703028): ribonuclease 3 isoform X1 [K03685; EC 3.1.26.3]
- GTPBP4 (118702426): nucleolar GTP-binding protein [K06943]
- RIOK1 (118722514): serine\/threonine-protein kinase RIO1 isoform X1 [K07178; EC 2.7.11.1]
- RIOK2 (118703007): serine\/threonine-protein kinase RIO2 isoform X1 [K07179; EC 2.7.11.1]
- NMD3 (118723552): 60S ribosomal export protein NMD3 [K07562]
- RCL1 (118716548): RNA 3'-terminal phosphate cyclase-like protein [K11108]
- GAR1 (118702772): H/ACA ribonucleoprotein complex subunit 1 [K11128]
- NHP2 (118710688): H/ACA ribonucleoprotein complex subunit 2 [K11129]
- NOP10 (118724162): H/ACA ribonucleoprotein complex subunit 3 [K11130]
- 118731209: H/ACA ribonucleoprotein complex subunit 3 [K11130]
- DKC1 (118706437): H/ACA ribonucleoprotein complex subunit 4 [K11131; EC 5.4.99.-]
- NOB1 (118720904): RNA-binding protein NOB1 [K11883]
- XRN1 (118724487): 5'-3' exoribonuclease 1 isoform X1 [K12618; EC 3.1.13.-]
- XRN2 (118707336): 5'-3' exoribonuclease 2 isoform X1 [K12619; EC 3.1.13.-]
- SNU13 (118712062): U4/U6 small nuclear ribonucleoprotein SNU13 [K12845]
- 118716968: U4/U6 small nuclear ribonucleoprotein SNU13 [K12845]
- REXO2 (118712919): oligoribonuclease, mitochondrial [K13288; EC 3.1.-.-]
- NXF1 (118707227): nuclear RNA export factor 1 isoform X1 [K14284]
- 118720236: nuclear RNA export factor 2-like [K14284]
- NXF3 (118720237): nuclear RNA export factor 3 [K14284]
- 118720243: nuclear RNA export factor 2-like [K14284]
- 118720245: LOW QUALITY PROTEIN: nuclear RNA export factor 2-like [K14284]
- 118720246: nuclear RNA export factor 2-like [K14284]
- NXT1 (118707471): NTF2-related export protein 1 [K14285]
- NXT2 (118728189): NTF2-related export protein 2 isoform X1 [K14285]
- XPO1 (118717401): exportin-1 isoform X1 [K14290]
- 118728131: small nucleolar RNA U3 [K14483]
- NAT10 (118712691): N-acetyltransferase 10 [K14521; EC 2.3.1.-]
- RPP38 (118731850): ribonuclease P protein subunit p38 [K14523; EC 3.1.26.5]
- RPP25L (118716388): ribonuclease P protein subunit p25-like protein [K14525; EC 3.1.26.5]
- POP7 (118703926): ribonuclease P protein subunit p20 [K14527; EC 3.1.26.5]
- RPP40 (118723690): ribonuclease P protein subunit p40 [K14530; EC 3.1.26.5]
- EFL1 (118720345): ribosome assembly protein 1 [K14536; EC 3.6.5.-]
- GNL2 (118724277): nuclear GTP-binding protein [K14537]
- GNL3L (118714038): nuclear GTP-binding protein [K14538]
- GNL3 (118715145): nuclear GTP-binding protein [K14538]
- LSG1 (118722487): large subunit GTPase 1 [K14539; EC 3.6.1.-]
- NOL6 (118716404): U3 small nucleolar RNA-associated protein 22 [K14544]
- RRP7A (118712056): ribosomal RNA-processing protein 7 [K14545]
- WDR43 (118717157): U3 small nucleolar RNA-associated protein 5 [K14546]
- UTP4 (118720919): U3 small nucleolar RNA-associated protein 4 [K14548]
- UTP15 (118703741): U3 small nucleolar RNA-associated protein 15 [K14549]
- HEATR1 (118727645): U3 small nucleolar RNA-associated protein 10 [K14550]
- WDR75 (118710639): NET1-associated nuclear protein 1 (U3 small nucleolar RNA-associated protein 17) [K14552]
- UTP18 (118726282): U3 small nucleolar RNA-associated protein 18 [K14553]
- WDR36 (118703217): U3 small nucleolar RNA-associated protein 21 [K14554]
- TBL3 (118702782): U3 small nucleolar RNA-associated protein 13 [K14555]
- WDR3 (118727189): U3 small nucleolar RNA-associated protein 12 [K14556]
- UTP6 (118728087): U3 small nucleolar RNA-associated protein 6 [K14557]
- PWP2 (118722336): periodic tryptophan protein 2 [K14558]
- MPHOSPH10 (118717029): U3 small nucleolar RNA-associated protein MPP10 [K14559]
- 118720207: U3 small nucleolar ribonucleoprotein protein IMP3-like [K14560]
- IMP4 (118729292): U3 small nucleolar ribonucleoprotein protein IMP4 [K14561]
- TCOF1 (118710792): Treacher Collins syndrome protein [K14562]
- FBL (118702224): rRNA 2'-O-methyltransferase fibrillarin [K14563; EC 2.1.1.-]
- FBLL1 (118711227): rRNA 2'-O-methyltransferase fibrillarin [K14563; EC 2.1.1.-]
- NOP56 (118708206): nucleolar protein 56 [K14564]
- NOP58 (118709966): nucleolar protein 58 [K14565]
- FCF1 (118715322): U3 small nucleolar RNA-associated protein 24 [K14566]
- 118716214: U3 small nucleolar RNA-associated protein 14 [K14567]
- UTP14A (118722094): U3 small nucleolar RNA-associated protein 14 [K14567]
- EMG1 (118730588): ribosomal RNA small subunit methyltransferase NEP1 isoform X1 [K14568; EC 2.1.1.260]
- BMS1 (118719061): ribosome biogenesis protein BMS1 [K14569]
- NVL (118727619): ribosome biogenesis ATPase [K14571]
- MDN1 (118705379): midasin [K14572]
- RBM28 (118712428): nucleolar protein 4 [K14573]
- SBDS (118702911): ribosome maturation protein SDO1 [K14574]
- AFG2A (118710848): ATPase family gene 2 protein homolog A [K14575]
- AK6 (118702661): adenylate kinase isoenzyme 6 isoform X1 [K18532; EC 2.7.4.3]

The pathway described above: Ribosome biogenesis in eukaryotes - Pipistrellus kuhlii (Kuhl's pipistrelle)
KEGG pathway pkl03008
Class: Genetic Information Processing > Translation
